Pathway: Integrated stress response (ISR) signaling pathway - Shewanella psychropiezotolerans
KEGG pathway spsh04156
Organism: Shewanella psychropiezotolerans (Prokaryotes > Bacteria > other Gammaproteobacteria > Shewanella)
The steps and any description are KEGG's general ones. This genome's genes are matched to them by orthology.
Only part of this genome's gene assignments is listed here.
Class: Cellular Processes > Cell growth and death

Genes
  dnaK (FM037_06715): molecular chaperone DnaK [K04043]
  groL (FM037_02285): chaperonin GroEL [K04077; EC 5.6.1.7]
  htpG (FM037_17985): molecular chaperone HtpG [K04079]
